Hydrogen sulfide biosynthesis in Actinacidiphila oryziradicis

Class: Sulfur metabolism. Proteins placed by automatic annotation (unreviewed entries).

Sub-pathway: sulfite from sulfate
Step 2 of 3: adenylyl-sulfate kinase (EC 2.7.1.25). Genes: cysC (FCI23_13475, A0A4U0SMP2), cysC (FCI23_01010, A0A4U0SZ32)
  adenosine 5'-phosphosulfate + ATP = 3'-phosphoadenylyl sulfate + ADP + H(+) [RHEA:24152]
